Lysine biosynthesis in Chryseobacterium manosquense
Subsystem of 2754694.3 (emmamglass/ProbioticsAndWomensHealth), a genome-scale metabolic model of Chryseobacterium manosquense. It holds 10 reactions and 14 genes.
The model file names no subsystems; reactions are grouped by the subsystem or pathway that their identifiers have in BiGG, VMH, KEGG or MetaCyc, so a group may be only a fragment of its pathway.
Gene identifiers with a prefix, such as fre:Franean1_5884, appear to be sequence matches in KEGG and can belong to other species.

- tetrahydrodipicolinate + NAD ⇌ Dihydrodipicolinate + NADH + H+ in the cytosol. (S)-2,3,4,5-tetrahydropyridine-2,6-dicarboxylate:NAD(P)+ oxidoreductase (EC 1.3.1.26), encoded by ctak:4412677_02559.
- NADP + tetrahydrodipicolinate ⇌ NADPH + H+ + Dihydrodipicolinate in the cytosol. (S)-2,3,4,5-tetrahydropyridine-2,6-dicarboxylate:NAD(P)+ oxidoreductase (EC 1.3.1.26), encoded by ctak:4412677_02559.
- H2O + Acetyl-CoA + tetrahydrodipicolinate ⇌ L-2-Acetamido-6-oxopimelate + CoA in the cytosol. Acetyl-CoA:L-2,3,4,5-tetrahydrodipicolinate N2-acetyltransferase (EC 2.3.1.89), encoded by fre:Franean1_5884.
- H2O + Succinyl-CoA + tetrahydrodipicolinate ⇌ N-Succinyl-L-2-amino-6-oxopimelate + CoA in the cytosol. Succinyl-Coa:2,3,4,5-Tetrahydropyridine-2,6-Dicarboxylate N-Succinyltransferase (EC 2.3.1.117), encoded by cih:ATE47_07010.
- N-Succinyl-L-2,6-diaminopimelate + 2-Oxoglutarate ⇌ L-Glutamate + N-Succinyl-L-2-amino-6-oxopimelate in the cytosol. N-Succinyl-L-2,6-Diaminoheptanedioate:2-Oxoglutarate Amino-Transferase (EC 2.6.1.17), encoded by chrz:CO230_05760 or chh:A0O34_13560.
- N-Succinyl-L-2,6-diaminopimelate + H2O ⇌ Succinate + LL-2,6-Diaminopimelate in the cytosol. N-Succinyl-LL-2,6-diaminoheptanedioate amidohydrolase (EC 3.5.1.18), encoded by sik:K710_1617.
- LL-2,6-Diaminopimelate ⇌ meso-2,6-Diaminopimelate in the cytosol. DAPE (EC 5.1.1.7), encoded by chrz:CO230_03910.
- H+ + meso-2,6-Diaminopimelate → L-Lysine + CO2 in the cytosol. DAP-decarboxylase (EC 4.1.1.20), encoded by fba:FIC_00085.
- ATP + meso-2,6-Diaminopimelate + UDP-N-acetylmuramoyl-L-alanyl-D-glutamate → UDP-N-acetylmuramoyl-L-alanyl-D-gamma-glutamyl-meso-2-6-diaminopimelate + ADP + Phosphate + H+ in the cytosol. Udp-N-Acetylmuramoyl-L-Alanyl-D-Glutamate:(L)-Meso-2,6-Diaminoheptanedioate Gamma-Ligase (Adp-Forming) (EC 6.3.2.13), encoded by smur:BWP33_05770 or cil:EG358_01130 or mrm:A7982_03229.
- UDP-N-acetylmuramoyl-L-alanyl-D-gamma-glutamyl-meso-2-6-diaminopimelate + ATP + Ala-Ala ⇌ ADP + Phosphate + H+ + UDP-N-acetylmuramoyl-L-alanyl-D-glutamyl-6-carboxy-L-lysyl-D-alanyl- D-alanine in the cytosol. UDP-N-acetylmuramoyl-L-alanyl-D-glutamyl-meso-2,6-diaminopimeloyl-D-alanyl-D-alanine synthetase (EC 6.3.2.10, 6.3.2.15), encoded by cih:ATE47_10075 or hmo:HM1_1592 or net:Neut_0907.

Genes: ctak:4412677_02559, chrz:CO230_03910, fba:FIC_00085, fre:Franean1_5884, cih:ATE47_10075, hmo:HM1_1592, net:Neut_0907, cih:ATE47_07010, smur:BWP33_05770, cil:EG358_01130, mrm:A7982_03229, chrz:CO230_05760, chh:A0O34_13560, sik:K710_1617